Organism: Arabidopsis lyrata
Source: PlantRegMap
Method: promoter scan with the factor's binding motif, no further support

Genes with the motif in their promoter (456):
472912, 352690, 895189, 472005, 495757, 492071, 493456, 496562, 483622, 899780, 322211, 894754, 915963, 313098, 907697, 921522, 897452, 931863, 495530, 471022, 892294, 486135, 928396, 481640, 892791,
340580, 921469, 480303, 930504, 477567, 473200, 942512, 941935, 477563, 481095, 945343, 471429, 472155, 927987, 924345, 913909, 342752, 347316, 913177, 949407, 918552, 482509, 476801, 478023, 930618,
927147, 910347, 936830, 908019, 946947, 475446, 915376, 490970, 947014, 909905, 488062, 944059, 327291, 900387, 925181, 918888, 471138, 928609, 318838, 493557, 920637, 473486, 948479, 471936, 914626,
937778, 914555, 323231, 950590, 329010, 470795, 318898, 945737, 920643, 475798, 930417, 317684, 475543, 486728, 484087, 908906, 481420, 496583, 926203, 480841, 482282, 933458, 940329, 488171, 917537,
314728, 489162, 919422, 339481, 484624, 925191, 936896, 896836, 495211, 475110, 934426, 494469, 333042, 345605, 902367, 952145, 942697, 925128, 482881, 481754, 477303, 348285, 896503, 346360, 472167,
896621, 346776, 945399, 927821, 326692, 335316, 492696, 937111, 905989, 894861, 927569, 492007, 933740, 332011, 895302, 941442, 897229, 495650, 334861, 491805, 471894, 318457, 313859, 951661, 319434,
891153, 945884, 902586, 476337, 479811, 323143, 920383, 316895, 497026, 326918, 475863, 893621, 493140, 343937, 341583, 942653, 490351, 938438, 485398, 927040, 478479, 336216, 932755, 479567, 932494,
474438, 347817, 482436, 493490, 345604, 326143, 494924, 471833, 487685, 346222, 938338, 492876, 473920, 915600, 950713, 903390, 328652, 943043, 347231, 915598, 918079, 474427, 911368, 489367, 906657,
926307, 479531, 357682, 891372, 892707, 935351, 887308, 478351, 324296, 906015, 483915, 948370, 484911, 328660, 478434, 479734, 473812, 353031, 937291, 494731, 899721, 887669, 936280, 922210, 490353,
330738, 347417, 472613, 920600, 492249, 929631, 941343, 933675, 945994, 932579, 483929, 323150, 485258, 946367, 933370, 490969, 320991, 496148, 922950, 890334, 472736, 934868, 914949, 906871, 901596,
478737, 487890, 935767, 488063, 910428, 936577, 914699, 923216, 935540, 470760, 937994, 948992, 471910, 932367, 911609, 922219, 494048, 891469, 944044, 473504, 936875, 919331, 479962, 492770, 907024,
922079, 329577, 320430, 352456, 332145, 311805, 894457, 475677, 904320, 476156, 479249, 492580, 495116, 913815, 936692, 906459, 904903, 324761, 950378, 948048, 333508, 345606, 347486, 479566, 334500,
492714, 925338, 487684, 340841, 486057, 491806, 497286, 894518, 475320, 474976, 934208, 338150, 887689, 486008, 350063, 914165, 480545, 485445, 923779, 896947, 473241, 952449, 925746, 477106, 488472,
324760, 480605, 482201, 470882, 474924, 919193, 912305, 949154, 478633, 495540, 917448, 914987, 918780, 944745, 325917, 923618, 320698, 932907, 931409, 490126, 918978, 934930, 906672, 344803, 329741,
474180, 484937, 355774, 473882, 891101, 933302, 487338, 322382, 906256, 488230, 471608, 491180, 470771, 887697, 931715, 492531, 473334, 495677, 928496, 896781, 932123, 312397, 343769, 492227, 903647,
311921, 494387, 910388, 477341, 923704, 951414, 899771, 336279, 475748, 950166, 926344, 480065, 490392, 913096, 475864, 907131, 934773, 941441, 907627, 472337, 935675, 913850, 940182, 474319, 481379,
951273, 478625, 898140, 320032, 478556, 910879, 491257, 896853, 479020, 930161, 925145, 915959, 931326, 915647, 491840, 937226, 926969, 476184, 477985, 925999, 475314, 330483, 358227, 925891, 937062,
487134, 920636, 340457, 945714, 924232, 476357, 312551, 931828, 888512, 894458, 489681, 949096, 944495, 484023, 492332, 493352, 891298, 323005, 918650, 905670, 890911, 492454, 887640, 931186, 327243,
479745, 478624, 940751, 479684, 901922, 925784

Regulon: 327396 targets
